Organism: Zea mays Tzi8
Source: MaizeGDB_E2P2_Tzi8 E2P2 pathway table (computationally predicted pathway/genome database)

Reactions in order:
1. dioxygen + L-arginine => H2O + CO2 + 4-guanidinobutanamide (EC 1.13.12.1)
   no enzyme is linked to this step in the database
2. 4-guanidinobutanamide + H2O => ammonium + 4-guanidinobutanoate (EC 3.5.1.4)
   enzyme: amidase, encoded by Zm00042ab056020, Zm00042ab112290, Zm00042ab226030, Zm00042ab266000
3. 4-guanidinobutanoate + H2O => 4-aminobutanoate + urea (EC 3.5.3.7)
   no enzyme is linked to this step in the database

Genes (4): Zm00042ab056020, Zm00042ab112290, Zm00042ab226030, Zm00042ab266000

The pathway described above is: L-arginine degradation X (arginine monooxygenase pathway)

Identifier: ARGDEG-V-PWY
Pathway class: L-arginine Degradation
Evidence in the reference record: computational

Summary (from the reference record of this pathway):
Summary from MetaCyc:

Several Actinobacteria, including Streptomyces griseus, Streptomyces violaceochromogenes, Brevibacterium helvolum and Arthrobacter globiformis can utilize L-arginine as the sole source for carbon and nitrogen utilizing a pathway that involves the intermediate 4-guanidinobutanamide [PMID 7766193]. The same pathway was also observed in the eukaryotic parasite Leishmania donovani [PMID 3600696].

In this pathway L-arginine is degraded via 4-guanidinobutanamide, 4-guanidinobutanoate, and 4-aminobutanoate, which is eventually degraded via succinate semialdehyde into succinate, and fed into the TCA cycle I (prokaryotic) (see the pathway superpathway of 4-aminobutanoate degradation) [PMID 13373855, 5936244]. ammonia and urea are produced during this process, providing the direct nitrogen source for the organism (urea can be used after it is split by the enzyme urease into ammonia and CO2).

The enzymes involved, MONOMER-11564, MONOMER-11565, and MONOMER-11566, were shown to be induced by L-arginine added to the culture medium.

A commercial process has been developed to produce MONOMER-11564 from Streptomyces griseus in 20 and 200 liter tank fermentors.

There is also evidence that this pathway can occur in citrus trees (Citrus unshiu), and the intermediate compounds have been found in several other plant species.
